Organism: Alkaliphilus pronyensis. Proteins placed by automatic annotation (unreviewed entries).

Member: phosphate propanoyltransferase (EC 2.3.1.222). Genes: F8154_01560 (A0A6I0FHI3)
  propanoyl-CoA + phosphate = propanoyl phosphate + CoA [RHEA:28046]

Pathway: 1,2-propanediol degradation (polyol metabolism) in Alkaliphilus pronyensis.
